Formaldehyde degradation in Rubellimicrobium rubrum

Class: One-carbon metabolism. Proteins placed by automatic annotation (unreviewed entries).

Sub-pathway: formate from formaldehyde (H(4)MPT route)
Step 3 of 5: methenyltetrahydromethanopterin cyclohydrolase (EC 3.5.4.27). Genes: mch (FHG66_07780, A0A5C4N236)
  5,10-methenyl-5,6,7,8-tetrahydromethanopterin + H2O = N(5)-formyl-5,6,7,8-tetrahydromethanopterin + H(+) [RHEA:19053]

Sub-pathway: formate from formaldehyde (glutathione route)
Step 1 of 3: S-(hydroxymethyl)glutathione synthase (EC 4.4.1.22). Genes: gfa (FHG66_20465, A0A5C4MIA9), gfa (FHG66_19925, A0A5C4MNM4)
  S-(hydroxymethyl)glutathione = glutathione + formaldehyde [RHEA:22488]
